Protein lipoylation via endogenous pathway in Swaminathania salitolerans

Class: Protein modification. Proteins placed by automatic annotation (unreviewed entries).

Sub-pathway: protein N(6)-(lipoyl)lysine from octanoyl-[acyl-carrier-protein]
Step 1 of 2: lipoyl(octanoyl) transferase (EC 2.3.1.181). Genes: lipB (SSA02_12880, A0A511BPC9)
  octanoyl-[ACP] + L-lysyl-[protein] = N(6)-octanoyl-L-lysyl-[protein] + holo-[ACP] + H(+) [RHEA:17665]
Step 2 of 2: lipoyl synthase (EC 2.8.1.8). Genes: lipA (SSA02_12000, A0A511BNX3)
  [[Fe-S] cluster scaffold protein carrying a second [4Fe-4S](2+) cluster] + N(6)-octanoyl-L-lysyl-[protein] + 2 oxidized [2Fe-2S]-[ferredoxin] + 2 S-adenosyl-L-methionine + 4 H(+) = [[Fe-S] cluster scaffold protein] + N(6)-[(R)-dihydrolipoyl]-L-lysyl-[protein] + 4 Fe(3+) + 2 hydrogen sulfide + 2 5'-deoxyadenosine + 2 L-methionine + 2 reduced [2Fe-2S]-[ferredoxin] [RHEA:16585]
